One subsystem of EMBL GEMs Sphingomonas koreensis ABOJV, a genome-scale metabolic model of Sphingomonas koreensis ABOJV: 111 reactions and 49 genes.
The model file names no subsystems; reactions are grouped by the subsystem or pathway that their identifiers have in BiGG, VMH, KEGG or MetaCyc, so a group may be only a fragment of its pathway.

- Acetoacetyl-ACP + H+ + Nicotinamide adenine dinucleotide phosphate - reduced <=> (3R)-3-Hydroxyacyl-[acyl-carrier protein] + Nicotinamide adenine dinucleotide phosphate in the cytosol. 3-oxoacyl-[acyl-carrier-protein] reductase (n-C4:0) (EC 1.1.1.100), encoded by phbB or WP_075150237.1 or BRX40_RS00365 or BRX40_RS01415 or fabG.
- (3R)-3-Hydroxyacyl-[acyl-carrier protein] => But-2-enoyl-[acyl-carrier protein] + H2O in the cytosol. 3-hydroxyacyl-[acyl-carrier-protein] dehydratase (n-C4:0) (EC 4.2.1.58), encoded by fabZ.
- But-2-enoyl-[acyl-carrier protein] + H+ + Nicotinamide adenine dinucleotide - reduced => Butyryl-ACP (n-C4:0ACP) + Nicotinamide adenine dinucleotide in the cytosol. Enoyl-[acyl-carrier-protein] reductase (NADH) (n-C4:0) (EC 2.3.1.-), encoded by BRX40_RS05040.
- Butyryl-ACP (n-C4:0ACP) + H+ + Malonyl-[acyl-carrier protein] => 3-Oxohexanoyl-[acyl-carrier protein] + Acyl carrier protein + CO2 in the cytosol. 3-oxoacyl-[acyl-carrier-protein] synthase (n-C6:0) (EC 2.3.1.86), encoded by WP_066572936.1 or fabF.
- 3-Oxohexanoyl-[acyl-carrier protein] + H+ + Nicotinamide adenine dinucleotide phosphate - reduced <=> (R)-3-Hydroxyhexanoyl-[acyl-carrier protein] + Nicotinamide adenine dinucleotide phosphate in the cytosol. 3-oxoacyl-[acyl-carrier-protein] reductase (n-C6:0) (EC 2.3.1.86), encoded by phbB or WP_075150237.1 or BRX40_RS00365 or BRX40_RS01415 or fabG.
- (R)-3-Hydroxyhexanoyl-[acyl-carrier protein] => H2O + Trans-Hex-2-enoyl-[acyl-carrier protein] in the cytosol. 3-hydroxyacyl-[acyl-carrier-protein] dehydratase (n-C6:0) (EC 4.2.1.59), encoded by fabZ.
- H+ + Nicotinamide adenine dinucleotide - reduced + Trans-Hex-2-enoyl-[acyl-carrier protein] => Hexanoyl-ACP (n-C6:0ACP) + Nicotinamide adenine dinucleotide in the cytosol. Enoyl-[acyl-carrier-protein] reductase (NADH) (n-C6:0) (EC 2.3.1.-), encoded by BRX40_RS05040.
- H+ + Hexanoyl-ACP (n-C6:0ACP) + Malonyl-[acyl-carrier protein] => 3-Oxooctanoyl-[acyl-carrier protein] + Acyl carrier protein + CO2 in the cytosol. 3-oxoacyl-[acyl-carrier-protein] synthase (n-C8:0) (EC 2.3.1.86), encoded by WP_066572936.1 or fabF.
- 3-Oxooctanoyl-[acyl-carrier protein] + H+ + Nicotinamide adenine dinucleotide phosphate - reduced <=> (R)-3-Hydroxyoctanoyl-[acyl-carrier protein] + Nicotinamide adenine dinucleotide phosphate in the cytosol. 3-oxoacyl-[acyl-carrier-protein] reductase (n-C8:0) (EC 2.3.1.86), encoded by phbB or WP_075150237.1 or BRX40_RS00365 or BRX40_RS01415 or fabG.
- (R)-3-Hydroxyoctanoyl-[acyl-carrier protein] => H2O + Trans-Oct-2-enoyl-[acyl-carrier protein] in the cytosol. 3-hydroxyacyl-[acyl-carrier-protein] dehydratase (n-C8:0) (EC 4.2.1.59), encoded by fabZ.
- H+ + Nicotinamide adenine dinucleotide - reduced + Trans-Oct-2-enoyl-[acyl-carrier protein] => Nicotinamide adenine dinucleotide + Octanoyl-ACP (n-C8:0ACP) in the cytosol. Enoyl-[acyl-carrier-protein] reductase (NADH) (n-C8:0) (EC 2.3.1.-), encoded by BRX40_RS05040.
- H+ + Malonyl-[acyl-carrier protein] + Octanoyl-ACP (n-C8:0ACP) => 3-Oxodecanoyl-[acyl-carrier protein] + Acyl carrier protein + CO2 in the cytosol. 3-oxoacyl-[acyl-carrier-protein] synthase (n-C10:0) (EC 2.3.1.86), encoded by WP_066572936.1 or fabF.
- 3-Oxodecanoyl-[acyl-carrier protein] + H+ + Nicotinamide adenine dinucleotide phosphate - reduced <=> (R)-3-Hydroxydecanoyl-[acyl-carrier protein] + Nicotinamide adenine dinucleotide phosphate in the cytosol. 3-oxoacyl-[acyl-carrier-protein] reductase (n-C10:0) (EC 2.3.1.86), encoded by phbB or WP_075150237.1 or BRX40_RS00365 or BRX40_RS01415 or fabG.
- (R)-3-Hydroxydecanoyl-[acyl-carrier protein] => H2O + Trans-Dec-2-enoyl-[acyl-carrier protein] in the cytosol. 3-hydroxyacyl-[acyl-carrier-protein] dehydratase (n-C10:0) (EC 4.2.1.59), encoded by fabZ.
- H+ + Nicotinamide adenine dinucleotide - reduced + Trans-Dec-2-enoyl-[acyl-carrier protein] => Decanoyl-ACP (n-C10:0ACP) + Nicotinamide adenine dinucleotide in the cytosol. Enoyl-[acyl-carrier-protein] reductase (NADH) (n-C10:0) (EC 2.3.1.-), encoded by BRX40_RS05040.
- Decanoyl-ACP (n-C10:0ACP) + H+ + Malonyl-[acyl-carrier protein] => 3-Oxododecanoyl-[acyl-carrier protein] + Acyl carrier protein + CO2 in the cytosol. 3-oxoacyl-[acyl-carrier-protein] synthase (n-C12:0) (EC 2.3.1.86), encoded by WP_066572936.1 or fabF.
- 3-Oxododecanoyl-[acyl-carrier protein] + H+ + Nicotinamide adenine dinucleotide phosphate - reduced <=> (R)-3-Hydroxydodecanoyl-[acyl-carrier protein] + Nicotinamide adenine dinucleotide phosphate in the cytosol. 3-oxoacyl-[acyl-carrier-protein] reductase (n-C12:0) (EC 2.3.1.86), encoded by phbB or WP_075150237.1 or BRX40_RS00365 or BRX40_RS01415 or fabG.
- (R)-3-Hydroxydodecanoyl-[acyl-carrier protein] => H2O + Trans-Dodec-2-enoyl-[acyl-carrier protein] in the cytosol. 3-hydroxyacyl-[acyl-carrier-protein] dehydratase (n-C12:0) (EC 4.2.1.59), encoded by fabZ.
- H+ + Nicotinamide adenine dinucleotide - reduced + Trans-Dodec-2-enoyl-[acyl-carrier protein] => Dodecanoyl-ACP (n-C12:0ACP) + Nicotinamide adenine dinucleotide in the cytosol. Enoyl-[acyl-carrier-protein] reductase (NADH) (n-C12:0) (EC 2.3.1.-), encoded by BRX40_RS05040.
- Dodecanoyl-ACP (n-C12:0ACP) + H+ + Malonyl-[acyl-carrier protein] => 3-Oxotetradecanoyl-[acyl-carrier protein] + Acyl carrier protein + CO2 in the cytosol. 3-oxoacyl-[acyl-carrier-protein] synthase (n-C14:0) (EC 2.3.1.86), encoded by WP_066572936.1 or fabF.
- 3-Oxotetradecanoyl-[acyl-carrier protein] + H+ + Nicotinamide adenine dinucleotide phosphate - reduced <=> (R)-3-Hydroxytetradecanoyl-[acyl-carrier protein] + Nicotinamide adenine dinucleotide phosphate in the cytosol. 3-oxoacyl-[acyl-carrier-protein] reductase (n-C14:0) (EC 2.3.1.86), encoded by phbB or WP_075150237.1 or BRX40_RS00365 or BRX40_RS01415 or fabG.
- (R)-3-Hydroxytetradecanoyl-[acyl-carrier protein] => H2O + Trans-Tetradec-2-enoyl-[acyl-carrier protein] in the cytosol. 3-hydroxyacyl-[acyl-carrier-protein] dehydratase (n-C14:0) (EC 4.2.1.59), encoded by fabZ.
- H+ + Nicotinamide adenine dinucleotide - reduced + Trans-Tetradec-2-enoyl-[acyl-carrier protein] => Myristoyl-ACP (n-C14:0ACP) + Nicotinamide adenine dinucleotide in the cytosol. Enoyl-[acyl-carrier-protein] reductase (NADH) (n-C14:0) (EC 2.3.1.-), encoded by BRX40_RS05040.
- H+ + Malonyl-[acyl-carrier protein] + Myristoyl-ACP (n-C14:0ACP) => 3-Oxohexadecanoyl-[acyl-carrier protein] + Acyl carrier protein + CO2 in the cytosol. 3-oxoacyl-[acyl-carrier-protein] synthase (n-C16:0) (EC 2.3.1.86), encoded by WP_066572936.1 or fabF.
- 3-Oxohexadecanoyl-[acyl-carrier protein] + H+ + Nicotinamide adenine dinucleotide phosphate - reduced <=> R-3-hydroxypalmitoyl-[acyl-carrier protein] + Nicotinamide adenine dinucleotide phosphate in the cytosol. 3-oxoacyl-[acyl-carrier-protein] reductase (n-C16:0) (EC 2.3.1.86), encoded by phbB or WP_075150237.1 or BRX40_RS00365 or BRX40_RS01415 or fabG.
- R-3-hydroxypalmitoyl-[acyl-carrier protein] => H2O + Trans-Hexadec-2-enoyl-[acyl-carrier protein] in the cytosol. 3-hydroxyacyl-[acyl-carrier-protein] dehydratase (n-C16:0) (EC 4.2.1.59), encoded by fabZ.
- H+ + Nicotinamide adenine dinucleotide - reduced + Trans-Hexadec-2-enoyl-[acyl-carrier protein] => Nicotinamide adenine dinucleotide + Palmitoyl-ACP (n-C16:0ACP) in the cytosol. Enoyl-[acyl-carrier-protein] reductase (NADH) (n-C16:0) (EC 1.3.1.9), encoded by BRX40_RS05040.
- H+ + Malonyl-[acyl-carrier protein] + Palmitoyl-ACP (n-C16:0ACP) => 3-Oxooctadecanoyl-[acyl-carrier protein] + Acyl carrier protein + CO2 in the cytosol. 3-oxoacyl-[acyl-carrier-protein] synthase (n-C18:0) (EC 2.3.1.41), encoded by WP_066572936.1 or fabF.
- 3-Oxooctadecanoyl-[acyl-carrier protein] + H+ + Nicotinamide adenine dinucleotide phosphate - reduced <=> (R)-3-Hydroxyoctadecanoyl-[acyl-carrier protein] + Nicotinamide adenine dinucleotide phosphate in the cytosol. 3-oxoacyl-[acyl-carrier-protein] reductase (n-C18:0) (EC 1.1.1.100), encoded by phbB or WP_075150237.1 or BRX40_RS00365 or BRX40_RS01415 or fabG.
- (R)-3-Hydroxyoctadecanoyl-[acyl-carrier protein] => H2O + Trans-octadec-2-enoyl-[acyl-carrier protein] in the cytosol. 3-hydroxyacyl-[acyl-carrier-protein] dehydratase (n-C18:0) (EC 4.2.1.61), encoded by fabZ.
- H+ + Nicotinamide adenine dinucleotide - reduced + Trans-octadec-2-enoyl-[acyl-carrier protein] => Nicotinamide adenine dinucleotide + Octadecanoyl-ACP (n-C18:0ACP) in the cytosol. Enoyl-[acyl-carrier-protein] reductase (NADH) (n-C18:0) (EC 1.3.1.9), encoded by BRX40_RS05040.
- Acyl carrier protein + ATP + Tetradecanoate (n-C14:0) => AMP + Myristoyl-ACP (n-C14:0ACP) + Diphosphate in the cytosol. Acyl-[acyl-carrier-protein] synthetase (n-C14:0) (EC 6.2.1.20), encoded by BRX40_RS14210.
- Acyl carrier protein + ATP + Tetradecenoate (n-C14:1) => AMP + Diphosphate + Cis-tetradec-7-enoyl-[acyl-carrier protein] (n-C14:1) in the cytosol. Acyl-[acyl-carrier-protein] synthetase  (n-C14:1) (EC 6.2.1.20), encoded by BRX40_RS14210.
- H+ + Malonyl-[acyl-carrier protein] + Cis-tetradec-7-enoyl-[acyl-carrier protein] (n-C14:1) => 3-oxo-cis-palm-9-eoyl-[acyl-carrier protein] + Acyl carrier protein + CO2 in the cytosol. 3-oxoacyl-[acyl-carrier-protein] synthase (n-C16:1) (EC 2.3.1.41), encoded by WP_066572936.1 or fabF.
- 3-oxo-cis-palm-9-eoyl-[acyl-carrier protein] + H+ + Nicotinamide adenine dinucleotide phosphate - reduced => (R)-3-hydroxy-cis-palm-9-eoyl-[acyl-carrier protein] + Nicotinamide adenine dinucleotide phosphate in the cytosol. 3-oxoacyl-[acyl-carrier-protein] reductase (n-C16:1) (EC 1.1.1.100), encoded by phbB or WP_075150237.1 or BRX40_RS00365 or BRX40_RS01415 or fabG.
- (R)-3-hydroxy-cis-palm-9-eoyl-[acyl-carrier protein] => H2O + Trans-3-cis-9-palmitoleoyl-[acyl-carrier protein] in the cytosol. 3-hydroxyacyl-[acyl-carrier-protein] dehydratase (n-C16:1) (EC 4.2.1.61), encoded by fabZ.
- H+ + Nicotinamide adenine dinucleotide - reduced + Trans-3-cis-9-palmitoleoyl-[acyl-carrier protein] => Cis-hexadec-9-enoyl-[acyl-carrier protein] (n-C16:1) + Nicotinamide adenine dinucleotide in the cytosol. Enoyl-[acyl-carrier-protein] reductase (NADH) (n-C16:1) (EC 1.3.1.9), encoded by BRX40_RS05040.
- H+ + Cis-hexadec-9-enoyl-[acyl-carrier protein] (n-C16:1) + Malonyl-[acyl-carrier protein] => 3-oxo-cis-vacc-11-enoyl-[acyl-carrier protein] + Acyl carrier protein + CO2 in the cytosol. 3-oxoacyl-[acyl-carrier-protein] synthase (n-C18:1) (EC 2.3.1.179), encoded by WP_066572936.1 or fabF.
- 3-oxo-cis-vacc-11-enoyl-[acyl-carrier protein] + H+ + Nicotinamide adenine dinucleotide phosphate - reduced => (R)-3-hydroxy-cis-vacc-11-enoyl-[acyl-carrier protein] + Nicotinamide adenine dinucleotide phosphate in the cytosol. 3-oxoacyl-[acyl-carrier-protein] reductase (n-C18:1) (EC 1.1.1.100), encoded by phbB or WP_075150237.1 or BRX40_RS00365 or BRX40_RS01415 or fabG.
- (R)-3-hydroxy-cis-vacc-11-enoyl-[acyl-carrier protein] => H2O + Trans-3-cis-11-vacceoyl-[acyl-carrier protein] in the cytosol. 3-hydroxyacyl-[acyl-carrier-protein] dehydratase (n-C18:1) (EC 4.2.1.61), encoded by fabZ.
- H+ + Nicotinamide adenine dinucleotide - reduced + Trans-3-cis-11-vacceoyl-[acyl-carrier protein] => Nicotinamide adenine dinucleotide + Cis-octadec-11-enoyl-[acyl-carrier protein] (n-C18:1) in the cytosol. Enoyl-[acyl-carrier-protein] reductase (NADH) (n-C18:1) (EC 1.3.1.9), encoded by BRX40_RS05040.
- Acyl carrier protein + ATP + Hexadecanoate (n-C16:0) => AMP + Palmitoyl-ACP (n-C16:0ACP) + Diphosphate in the cytosol. Acyl-[acyl-carrier-protein] synthetase  (n-C16:0) (EC 6.2.1.20), encoded by BRX40_RS14210.
- Acyl carrier protein + ATP + Hexadecenoate (n-C16:1) => AMP + Cis-hexadec-9-enoyl-[acyl-carrier protein] (n-C16:1) + Diphosphate in the cytosol. Acyl-[acyl-carrier-protein] synthetase  (n-C16:1), encoded by BRX40_RS14210.
- Acyl carrier protein + ATP + Octadecenoate (n-C18:1) => AMP + Cis-octadec-11-enoyl-[acyl-carrier protein] (n-C18:1) + Diphosphate in the cytosol. Acyl-[acyl-carrier-protein] synthetase  (n-C18:1), encoded by BRX40_RS14210.
- Acyl carrier protein + ATP + Octadecanoate (n-C18:0) => AMP + Octadecanoyl-ACP (n-C18:0ACP) + Diphosphate in the cytosol. Acyl-[acyl-carrier-protein] synthetase  (n-C18:0) (EC 6.2.1.20), encoded by BRX40_RS14210.
- Acyl carrier protein + ATP + Dodecanoate (n-C12:0) => AMP + Dodecanoyl-ACP (n-C12:0ACP) + Diphosphate in the cytosol. Acyl-[acyl-carrier-protein] synthetase  (n-C12:0) (EC 6.2.1.), encoded by BRX40_RS14210.
- Acyl carrier protein + ATP + Decanoate (n-C10:0) => AMP + Decanoyl-ACP (n-C10:0ACP) + Diphosphate in the cytosol. Acyl-[acyl-carrier-protein] synthetase  (n-C10:0) (EC 6.2.1.20), encoded by BRX40_RS14210.
- Acyl carrier protein + ATP + Octanoate (n-C8:0) => AMP + Octanoyl-ACP (n-C8:0ACP) + Diphosphate in the cytosol. Acyl-[acyl-carrier-protein] synthetase  (n-C8:0) (EC 6.2.1.), encoded by BRX40_RS14210.
- Trans-Dec-2-enoyl-[acyl-carrier protein] <=> Cis-dec-3-enoyl-[acyl-carrier protein] (n-C10:1) in the cytosol. Trans-2-decenoyl-ACP isomerase, encoded by fabZ.
- Cis-dec-3-enoyl-[acyl-carrier protein] (n-C10:1) + H+ + Malonyl-[acyl-carrier protein] => 3-oxo-cis-dodec-5-enoyl-[acyl-carrier protein] + Acyl carrier protein + CO2 in the cytosol. 3-oxoacyl-[acyl-carrier-protein] synthase (n-C12:1) (EC 2.3.1.41), encoded by WP_066572936.1 or fabF.
- 3-oxo-cis-dodec-5-enoyl-[acyl-carrier protein] + H+ + Nicotinamide adenine dinucleotide phosphate - reduced => (R)-3-hydroxy-cis-dodec-5-enoyl-[acyl-carrier protein] + Nicotinamide adenine dinucleotide phosphate in the cytosol. 3-oxoacyl-[acyl-carrier-protein] reductase (n-C12:1) (EC 1.1.1.100), encoded by phbB or WP_075150237.1 or BRX40_RS00365 or BRX40_RS01415 or fabG.
- (R)-3-hydroxy-cis-dodec-5-enoyl-[acyl-carrier protein] => H2O + Trans-3-cis-5-dodecenoyl-[acyl-carrier protein] in the cytosol. 3-hydroxyacyl-[acyl-carrier-protein] dehydratase (n-C12:1) (EC 4.2.1.61), encoded by fabZ.
- H+ + Nicotinamide adenine dinucleotide - reduced + Trans-3-cis-5-dodecenoyl-[acyl-carrier protein] => Cis-dodec-5-enoyl-[acyl-carrier protein] (n-C12:1) + Nicotinamide adenine dinucleotide in the cytosol. Enoyl-[acyl-carrier-protein] reductase (NADH) (n-C12:1) (EC 1.3.1.9), encoded by BRX40_RS05040.
- Cis-dodec-5-enoyl-[acyl-carrier protein] (n-C12:1) + H+ + Malonyl-[acyl-carrier protein] => 3-oxo-cis-myristol-7-eoyl-[acyl-carrier protein] + Acyl carrier protein + CO2 in the cytosol. 3-oxoacyl-[acyl-carrier-protein] synthase (n-C14:1) (EC 2.3.1.41), encoded by WP_066572936.1 or fabF.
- 3-oxo-cis-myristol-7-eoyl-[acyl-carrier protein] + H+ + Nicotinamide adenine dinucleotide phosphate - reduced => (R)-3-hydroxy-cis-myristol-7-eoyl-[acyl-carrier protein] + Nicotinamide adenine dinucleotide phosphate in the cytosol. 3-oxoacyl-[acyl-carrier-protein] reductase (n-C14:1) (EC 1.1.1.100), encoded by phbB or WP_075150237.1 or BRX40_RS00365 or BRX40_RS01415 or fabG.
- (R)-3-hydroxy-cis-myristol-7-eoyl-[acyl-carrier protein] => H2O + Trans-3-cis-7-myristoleoyl-[acyl-carrier protein] in the cytosol. 3-hydroxyacyl-[acyl-carrier-protein] dehydratase (n-C14:1) (EC 4.2.1.61), encoded by fabZ.
- H+ + Nicotinamide adenine dinucleotide - reduced + Trans-3-cis-7-myristoleoyl-[acyl-carrier protein] => Nicotinamide adenine dinucleotide + Cis-tetradec-7-enoyl-[acyl-carrier protein] (n-C14:1) in the cytosol. Enoyl-[acyl-carrier-protein] reductase (NADH) (n-C14:1) (EC 1.3.1.9), encoded by BRX40_RS05040.
- 2 D-Alanine + ATP <=> ADP + D-Alanyl-D-alanine + H+ + Phosphate in the cytosol. D-alanine-D-alanine ligase (reversible) (EC 6.3.2.4), encoded by BRX40_RS19165.
- D-Alanyl-D-alanine + ATP + UDP-N-acetylmuramoyl-L-alanyl-D-gamma-glutamyl-meso-2,6-diaminopimelate => ADP + H+ + Phosphate + UDP-N-acetylmuramoyl-L-alanyl-D-glutamyl-meso-2,6-diaminopimeloyl-D-alanyl-D-alanine in the cytosol. UDP-N-acetylmuramoyl-L-alanyl-D-glutamyl-meso-2,6-diaminopimeloyl-D-alanyl-D-alanine synthetase (EC 6.3.2.10), encoded by BRX40_RS19205.
- Undecaprenyl phosphate + UDP-N-acetylmuramoyl-L-alanyl-D-glutamyl-meso-2,6-diaminopimeloyl-D-alanyl-D-alanine => Undecaprenyl-diphospho-N-acetylmuramoyl-L-alanyl-D-glutamyl-meso-2,6-diaminopimeloyl-D-alanyl-D-alanine + UMP in the cytosol. Phospho-N-acetylmuramoyl-pentapeptide-transferase (meso-2,6-diaminopimelate) (EC 2.7.8.13), encoded by mraY.
- UDP-N-acetyl-D-glucosamine + Undecaprenyl-diphospho-N-acetylmuramoyl-L-alanyl-D-glutamyl-meso-2,6-diaminopimeloyl-D-alanyl-D-alanine => H+ + Undecaprenyl-diphospho-N-acetylmuramoyl-(N-acetylglucosamine)-L-ala-D-glu-meso-2,6-diaminopimeloyl-D-ala-D-ala + UDP in the cytosol. UDP-N-acetylglucosamine-N-acetylmuramyl-(pentapeptide)pyrophosphoryl-undecaprenol N-acetylglucosamine transferase (EC 2.4.1.227), encoded by murG.
- Ethanolamine => Acetaldehyde + Ammonium in the cytosol. Ethanolamine ammonia-lyase (EC 4.3.1.7), no gene assigned.
- ATP [cytosol] + Coenzyme A [cytosol] + Decanoate (n-C10:0) [periplasm] + H+ [periplasm] => AMP [cytosol] + Decanoyl-CoA (n-C10:0CoA) [cytosol] + H+ [cytosol] + Diphosphate [cytosol]. Fatty-acid-CoA ligase (decanoate transport via vectoral Co-A coupling), encoded by BRX40_RS00550 or BRX40_RS10490 or WP_075151560.1 or BRX40_RS10975 or BRX40_RS15080 or BRX40_RS00640.
- Decanoyl-CoA (n-C10:0CoA) + H2O => Coenzyme A + Decanoate (n-C10:0) + H+ in the cytosol. Fatty-acid-CoA thioesterase (decanoate) (EC 3.1.2.2), encoded by BRX40_RS10625.
- ATP [cytosol] + Coenzyme A [cytosol] + Dodecanoate (n-C12:0) [periplasm] + H+ [periplasm] => AMP [cytosol] + Dodecanoyl-CoA (n-C12:0CoA) [cytosol] + H+ [cytosol] + Diphosphate [cytosol]. Fatty-acid-CoA ligase (dodecanoate transport via vectoral Co-A coupling), encoded by BRX40_RS00550 or BRX40_RS10490 or WP_075151560.1 or BRX40_RS10975 or BRX40_RS15080 or BRX40_RS00640.
- Dodecanoyl-CoA (n-C12:0CoA) + H2O => Coenzyme A + Dodecanoate (n-C12:0) + H+ in the cytosol. Fatty-acid-CoA thioesterase (dodecanoate) (EC 3.1.2.2), encoded by BRX40_RS10625.
- ATP [cytosol] + Coenzyme A [cytosol] + H+ [periplasm] + Tetradecanoate (n-C14:0) [periplasm] => AMP [cytosol] + H+ [cytosol] + Diphosphate [cytosol] + Tetradecanoyl-CoA (n-C14:0CoA) [cytosol]. Fatty-acid-CoA ligase (tetradecanoate transport via vectoral Co-A coupling), encoded by BRX40_RS00550 or BRX40_RS10490 or WP_075151560.1 or BRX40_RS10975 or BRX40_RS15080 or BRX40_RS00640.
- H2O + Tetradecanoyl-CoA (n-C14:0CoA) => Coenzyme A + H+ + Tetradecanoate (n-C14:0) in the cytosol. Fatty-acid-CoA thioesterase (tetradecanoate) (EC 3.1.2.2), encoded by BRX40_RS10625 or BRX40_RS19265.
- ATP [cytosol] + Coenzyme A [cytosol] + H+ [periplasm] + Tetradecenoate (n-C14:1) [periplasm] => AMP [cytosol] + H+ [cytosol] + Diphosphate [cytosol] + Tetradecenoyl-CoA (n-C14:1CoA) [cytosol]. Fatty-acid-CoA ligase (tetradecenoate transport via vectoral Co-A coupling), encoded by BRX40_RS00550 or BRX40_RS10490 or WP_075151560.1 or BRX40_RS10975 or BRX40_RS15080 or BRX40_RS00640.
- H2O + Tetradecenoyl-CoA (n-C14:1CoA) => Coenzyme A + H+ + Tetradecenoate (n-C14:1) in the cytosol. Fatty-acid-CoA thioesterase (tetradecenoate), encoded by BRX40_RS10625.
- ATP [cytosol] + Coenzyme A [cytosol] + H+ [periplasm] + Hexadecanoate (n-C16:0) [periplasm] => AMP [cytosol] + H+ [cytosol] + Palmitoyl-CoA (n-C16:0CoA) [cytosol] + Diphosphate [cytosol]. Fatty-acid-CoA ligase (hexadecanoate transport via vectoral Co-A coupling), encoded by BRX40_RS00550 or BRX40_RS10490 or WP_075151560.1 or BRX40_RS10975 or BRX40_RS15080 or BRX40_RS00640.
- H2O + Palmitoyl-CoA (n-C16:0CoA) => Coenzyme A + H+ + Hexadecanoate (n-C16:0) in the cytosol. Fatty-acid-CoA thioesterase (hexadecanoate) (EC 3.1.2.22), encoded by BRX40_RS10625 or BRX40_RS19265.
- ATP [cytosol] + Coenzyme A [cytosol] + H+ [periplasm] + Hexadecenoate (n-C16:1) [periplasm] => AMP [cytosol] + H+ [cytosol] + Hexadecenoyl-CoA (n-C16:1CoA) [cytosol] + Diphosphate [cytosol]. Fatty-acid-CoA ligase (hexadecenoate transport via vectoral Co-A coupling), encoded by BRX40_RS00550 or BRX40_RS10490 or WP_075151560.1 or BRX40_RS10975 or BRX40_RS15080 or BRX40_RS00640.
- H2O + Hexadecenoyl-CoA (n-C16:1CoA) => Coenzyme A + H+ + Hexadecenoate (n-C16:1) in the cytosol. Fatty-acid-CoA thioesterase (hexadecenoate), encoded by BRX40_RS10625 or BRX40_RS19265.
- ATP [cytosol] + Coenzyme A [cytosol] + H+ [periplasm] + Octadecanoate (n-C18:0) [periplasm] => AMP [cytosol] + H+ [cytosol] + Diphosphate [cytosol] + Stearoyl-CoA (n-C18:0CoA) [cytosol]. Fatty-acid-CoA ligase (octadecanoate transport via vectoral Co-A coupling), encoded by BRX40_RS00550 or BRX40_RS10490 or WP_075151560.1 or BRX40_RS10975 or BRX40_RS15080 or BRX40_RS00640.
- H2O + Stearoyl-CoA (n-C18:0CoA) => Coenzyme A + H+ + Octadecanoate (n-C18:0) in the cytosol. Fatty-acid-CoA thioesterase (octadecanoate) (EC 3.1.2.2), encoded by BRX40_RS10625.
- ATP [cytosol] + Coenzyme A [cytosol] + H+ [periplasm] + Octadecenoate (n-C18:1) [periplasm] => AMP [cytosol] + H+ [cytosol] + Octadecenoyl-CoA (n-C18:1CoA) [cytosol] + Diphosphate [cytosol]. Fatty-acid-CoA ligase (octadecenoate transport via vectoral Co-A coupling), encoded by BRX40_RS00550 or BRX40_RS10490 or WP_075151560.1 or BRX40_RS10975 or BRX40_RS15080 or BRX40_RS00640.
- H2O + Octadecenoyl-CoA (n-C18:1CoA) => Coenzyme A + H+ + Octadecenoate (n-C18:1) in the cytosol. Fatty-acid-CoA thioesterase (octadecenoate), encoded by BRX40_RS10625.
- ATP [cytosol] + Coenzyme A [cytosol] + H+ [periplasm] + Hexanoate (n-C6:0) [periplasm] => AMP [cytosol] + H+ [cytosol] + Hexanoyl-CoA (n-C6:0CoA) [cytosol] + Diphosphate [cytosol]. Fatty-acid-CoA ligase (hexanoate transport via vectoral Co-A coupling), encoded by BRX40_RS00550 or BRX40_RS10490 or WP_075151560.1 or BRX40_RS10975 or BRX40_RS15080 or BRX40_RS00640.
- H2O + Hexanoyl-CoA (n-C6:0CoA) => Coenzyme A + H+ + Hexanoate (n-C6:0) in the cytosol. Fatty-acid-CoA thioesterase (hexanoate), encoded by BRX40_RS10625.
- ATP [cytosol] + Coenzyme A [cytosol] + H+ [periplasm] + Octanoate (n-C8:0) [periplasm] => AMP [cytosol] + H+ [cytosol] + Octanoyl-CoA (n-C8:0CoA) [cytosol] + Diphosphate [cytosol]. Fatty-acid-CoA ligase (octanoate transport via vectoral Co-A coupling), encoded by BRX40_RS00550 or BRX40_RS10490 or WP_075151560.1 or BRX40_RS10975 or BRX40_RS15080 or BRX40_RS00640.
- H2O + Octanoyl-CoA (n-C8:0CoA) => Coenzyme A + H+ + Octanoate (n-C8:0) in the cytosol. Fatty-acid-CoA thioesterase (octanoate), encoded by BRX40_RS10625.
- Acetyl-CoA + D-Glucosamine 1-phosphate => N-Acetyl-D-glucosamine 1-phosphate + Coenzyme A + H+ in the cytosol. Glucosamine-1-phosphate N-acetyltransferase (EC 2.3.1.157), encoded by WP_075150364.1 or glmU.
- N-Acetyl-D-glucosamine 1-phosphate + H+ + UTP => Diphosphate + UDP-N-acetyl-D-glucosamine in the cytosol. UDP-N-acetylglucosamine diphosphorylase (EC 2.7.7.23), encoded by WP_075150364.1 or glmU.
- Phosphoenolpyruvate + UDP-N-acetyl-D-glucosamine => Phosphate + UDP-N-acetyl-3-O-(1-carboxyvinyl)-D-glucosamine in the cytosol. UDP-N-acetylglucosamine 1-carboxyvinyltransferase (EC 2.5.1.7), encoded by murA.
- H+ + Nicotinamide adenine dinucleotide phosphate - reduced + UDP-N-acetyl-3-O-(1-carboxyvinyl)-D-glucosamine => Nicotinamide adenine dinucleotide phosphate + UDP-N-acetylmuramate in the cytosol. UDP-N-acetylenolpyruvoylglucosamine reductase (EC 1.3.1.98), encoded by WP_075152670.1.
- L-Alanine + ATP + UDP-N-acetylmuramate => ADP + H+ + Phosphate + UDP-N-acetylmuramoyl-L-alanine in the cytosol. UDP-N-acetylmuramoyl-L-alanine synthetase (EC 6.3.2.8), encoded by BRX40_RS08050 or murC.
- ATP + D-Glutamate + UDP-N-acetylmuramoyl-L-alanine => ADP + H+ + Phosphate + UDP-N-acetylmuramoyl-L-alanyl-D-glutamate in the cytosol. UDP-N-acetylmuramoyl-L-alanyl-D-glutamate synthetase (EC 6.3.2.9), encoded by murD.
- Meso-2,6-Diaminoheptanedioate + ATP + UDP-N-acetylmuramoyl-L-alanyl-D-glutamate => ADP + H+ + Phosphate + UDP-N-acetylmuramoyl-L-alanyl-D-gamma-glutamyl-meso-2,6-diaminopimelate in the cytosol. UDP-N-acetylmuramoyl-L-alanyl-D-glutamyl-meso-2,6-diaminopimelate synthetase (EC 6.3.2.13), encoded by BRX40_RS19210.
- CTP + D-Glucose 1-phosphate + H+ <=> Diphosphate + CDP-glucose in the cytosol. Alpha-D-glucose cytidylyltransferase (EC 2.7.7.33), encoded by rfbF.
- CDP-glucose => H2O + CDP-4-dehydro-6-deoxy-D-glucose in the cytosol. CDP glucose 4 6 dehydratase (EC 4.2.1.45), no gene assigned.
- H+ + Nicotinamide adenine dinucleotide - reduced + CDP-4-dehydro-6-deoxy-D-glucose => H2O + Nicotinamide adenine dinucleotide + CDP-4-dehydro-3-6-dideoxy-D-glucose in the cytosol. CDP 4 dehydro 6 deoxyglucose reductase, no gene assigned.
- H+ + Nicotinamide adenine dinucleotide - reduced + CDP-4-dehydro-3-6-dideoxy-D-glucose => Nicotinamide adenine dinucleotide + CDP-abequose in the cytosol. CDP abequose synthase, no gene assigned.
- CDP-abequose + Undecaprenyl diphosphate galactose-rhamnose-mannose => CDP + H+ + Undecaprenyl diphosphate galactose-rhamnose-mannose-abequose in the cytosol. Abequosyl transferase, no gene assigned.
- Acetyl-CoA + Undecaprenyl diphosphate galactose-rhamnose-mannose-abequose => Coenzyme A + Undecaprenyl diphosphate galactose-rhamnose-mannose-abequose-acetyl in the cytosol. O-antigen Acetyl-Transferase, no gene assigned.
- DTTP + D-Glucose 1-phosphate + H+ => DTDPglucose + Diphosphate in the cytosol. Glucose-1-phosphate thymidylyltransferase (EC 2.7.7.24), encoded by rfbF or rfbA.
- DTDPglucose => DTDP-4-dehydro-6-deoxy-D-glucose + H2O in the cytosol. DTDPglucose 4,6-dehydratase (EC 4.2.1.46), encoded by BRX40_RS15265 or rfbG or pseB or rfbB.
- DTDP-4-dehydro-6-deoxy-D-glucose => DTDP-4-dehydro-6-deoxy-L-mannose in the cytosol. DTDP-4-dehydrorhamnose 3,5-epimerase (EC 5.1.3.13), encoded by rfbC.
- DTDP-4-dehydro-6-deoxy-L-mannose + H+ + Nicotinamide adenine dinucleotide phosphate - reduced => DTDP-L-rhamnose + Nicotinamide adenine dinucleotide phosphate in the cytosol. DTDP-4-dehydrorhamnose reductase (EC 1.1.1.133), encoded by rfbD.
- DTDP-L-rhamnose + Undecaprenyl diphosphate galactose => DTDP + H+ + Undecaprenyl diphosphate galactose-rhamnose in the cytosol. Rhamnosyl transferase, no gene assigned.
- GDP-D-mannose + Undecaprenyl diphosphate galactose-rhamnose => GDP + H+ + Undecaprenyl diphosphate galactose-rhamnose-mannose in the cytosol. Mannosyl transferase, no gene assigned.
- D-Glucose 1-phosphate + H+ + UTP => Diphosphate + UDPglucose in the cytosol. UTP-glucose-1-phosphate uridylyltransferase (irreversible) (EC 2.7.7.9), encoded by galU.
- H2O + 2 Nicotinamide adenine dinucleotide + UDPglucose => 3 H+ + 2 Nicotinamide adenine dinucleotide - reduced + UDP-D-glucuronate in the cytosol. UDPglucose 6-dehydrogenase (EC 1.1.1.22), encoded by BRX40_RS16220.
- D-Fructose 6-phosphate + L-Glutamine => D-Glucosamine 6-phosphate + L-Glutamate in the cytosol. Glutamine-fructose-6-phosphate transaminase (EC 2.6.1.16), encoded by BRX40_RS06900 or glmS.
- D-Glucosamine 1-phosphate <=> D-Glucosamine 6-phosphate in the cytosol. Phosphoglucosamine mutase (EC 5.4.2.10), encoded by glmM.
- D-Glutamate <=> L-Glutamate in the cytosol. Glutamate racemase (EC 5.1.1.3), encoded by murI.
- H2O + 1D-myo-Inositol 1-phosphate => Myo-Inositol + Phosphate in the cytosol. Myo-inositol 1-phosphatase (EC 3.1.3.25), encoded by BRX40_RS11250 or BRX40_RS11770 or BRX40_RS10765.
- H2O + Undecaprenyl diphosphate => H+ + Phosphate + Undecaprenyl phosphate in the cytosol. Undecaprenyl-diphosphatase, encoded by BRX40_RS05920.
- 2 H+ + Undecaprenyl phosphate + UDPgalactose => UMP + Undecaprenyl diphosphate galactose in the cytosol. Undecaprenol-phosphate galactosephosphotransferase, no gene assigned.
- GDP-D-mannose + H2O => GMP + 2 H+ + D-Mannose 1-phosphate in the cytosol. GDP-mannose phyrophosphatase (EC 3.6.1.21), no gene assigned.
- GDP + H+ + D-Mannose 1-phosphate => GDP-D-mannose + Phosphate in the cytosol. Mannose-1-phosphate guanylyltransferase (GDP) (EC 2.7.7.22), encoded by BRX40_RS22270.

Subsystem: Cell Envelope Biosynthesis